Iron-sulfur cluster biosynthesis in Acidihalobacter aeolianus

Class: Cofactor biosynthesis. Proteins placed by automatic annotation (unreviewed entries).

Member: cysteine desulfurase (EC 2.8.1.7). Genes: iscS (BJI67_07145, A0A1D8KC06)
  (sulfur carrier)-H + L-cysteine = (sulfur carrier)-SH + L-alanine [RHEA:43892]
